Organism: Streptomyces phaeolivaceus. Proteins placed by automatic annotation (unreviewed entries).

Member: cytochrome-c oxidase (EC 7.1.1.9). Genes: ctaD (F9278_08555, A0A5P8JZ08), ctaD (F9278_11120, A0A5P8K1M2)
  4 Fe(II)-[cytochrome c] + O2 + 8 H(+)(in) = 4 Fe(III)-[cytochrome c] + 2 H2O + 4 H(+)(out) [RHEA:11436]

Pathway: oxidative phosphorylation (energy metabolism) in Streptomyces phaeolivaceus.
